Pathway: Peroxisome - yeast - Aspergillus puulaauensis
KEGG pathway apuu04149
Organism: Aspergillus puulaauensis (Eukaryotes > Fungi > Ascomycetes > Eurotiomycetes)
The steps and any description are KEGG's general ones. This genome's genes are matched to them by orthology.
Class: Cellular Processes > Transport and catabolism

Peroxisomes are dynamic organelles essential for fatty acid beta-oxidation and hydrogen peroxide detoxification. Biogenesis occurs via two co-existing pathways. In growth and division, pre-existing peroxisomes import PMPs post-translationally from the cytosol, mainly via the Pex19-Pex3 system (direct pathway). Matrix proteins are imported via PTS1 (receptor Pex5) or PTS2 (Pex7 with co-receptor). Receptors recycle via mono-ubiquitination and the AAA ATPases Pex1/Pex6. Peroxisome elongation and fission are driven by the Pex11 family proteins, Fis1, and Dnm1. In de novo biogenesis (when peroxisomes are absent), certain PMPs insert into the ER (via Sec61 or GET pathway), sort to pre-peroxisomal ER domains, and bud as pre-peroxisomal vesicles (ppVs). Distinct ppV populations fuse to form import-competent peroxisomes. The Pex30 family proteins help regulate ER shaping and ppV formation. Pex11 and Pex30 family proteins also mediate peroxisome-organelle membrane contact sites. The system is highly flexible, allowing rapid adaptation to metabolic needs.

## Genes
* GPD1 (APUU_11749A): glycerol-3-phosphate dehydrogenase [K00006; EC 1.1.1.8]
* APUU_10788S: uncharacterized protein [K00026; EC 1.1.1.37]
* MDH1 (APUU_70235A): malate dehydrogenase, cytoplasmic [K00026; EC 1.1.1.37]
* IDP1 (APUU_30549S): isocitrate dehydrogenase [NADP], mitochondrial precursor (oxalosuccinate decarboxylase) [K00031; EC 1.1.1.42]
* POX1 (APUU_70147A): fatty-acyl coenzyme A oxidase [K00232; EC 1.3.3.6]
* GLR1 (APUU_50862A): glutathione reductase [K00383; EC 1.8.1.7]
* BNA4 (APUU_41353S): kynurenine 3-monooxygenase, mitochondrial precursor [K00486; EC 1.14.13.9]
* APUU_50719A: uncharacterized protein [K00624; EC 2.3.1.7]
* CAT2 (APUU_51203S): carnitine O-acetyltransferase mitochondrial [K00624; EC 2.3.1.7]
* GET3 (APUU_30647S): Golgi to ER traffic-related protein [K01551; EC 7.3.2.7, 7.3.-.-]
* APUU_10592A: uncharacterized protein [K01638; EC 2.3.3.9]
* CIT1 (APUU_60567S): citrate (Si)-synthase [K01647; EC 2.3.3.1]
* APUU_80349S: uncharacterized protein [K01647; EC 2.3.3.1]
* LYS4 (APUU_10764A): mitochondrial homoaconitase [K01705; EC 4.2.1.36]
* STR3 (APUU_80719S): cystathionine beta-lyase [K01760; EC 4.4.1.13]
* FAA4 (APUU_11058S): long-chain fatty acid-CoA ligase [K01897; EC 6.2.1.3]
* APUU_60562A: uncharacterized protein [K01897; EC 6.2.1.3]
* APUU_10355S: uncharacterized protein [K03781; EC 1.11.1.6]
* CTA1 (APUU_10937S): peroxisomal catalase A [K03781; EC 1.11.1.6]
* APUU_40065A: uncharacterized protein [K03781; EC 1.11.1.6]
* APUU_50199A: uncharacterized protein [K03781; EC 1.11.1.6]
* APUU_50839A: uncharacterized protein [K03781; EC 1.11.1.6]
* APUU_40283S: uncharacterized protein [K05863]
* FZO1 (APUU_12213A): mitofusin [K06030; EC 3.6.5.-]
* PEX2 (APUU_40291A): peroxisome assembly protein (peroxin-2) [K06664; EC 2.3.2.27, 2.3.2.36]
* RBG1 (APUU_40269S): developmentally-regulated GTP-binding protein 1 [K06944; EC 3.6.5.-]
* SSS1 (APUU_70791A): Sec61p translocation complex subunit [K07342]
* APUU_40343A: uncharacterized protein [K07513; EC 2.3.1.16]
* POT1 (APUU_41017A): 3-ketoacyl-CoA thiolase with broad chain length specificity [K07513; EC 2.3.1.16]
* APUU_41078A: uncharacterized protein [K07513; EC 2.3.1.16]
* SBH1 (APUU_11644A): Arf guanine nucleotide exchange factor sbh1 [K09481]
* APUU_80251A: uncharacterized protein [K10689; EC 2.3.2.23]
* SEC61 (APUU_80156A): translocon subunit [K10956]
* RIM20 (APUU_70524S): pH-response regulator protein PalA/rim20 [K12200]
* APUU_21693S: uncharacterized protein [K12261; EC 4.1.2.63]
* APUU_71179S: uncharacterized protein [K13237; EC 1.3.1.124]
* APUU_80095A: uncharacterized protein [K13237; EC 1.3.1.124]
* PEX16 (APUU_41208S): peroxin-16 [K13335]
* PEX3 (APUU_20611S): peroxin [K13336]
* PEX19 (APUU_30963S): peroxin-19 [K13337]
* PEX1 (APUU_11036A): peroxisome biosynthesis protein Pex1 [K13338; EC 3.6.4.-]
* PEX6 (APUU_30632S): peroxisomal assembly protein [K13339; EC 3.6.4.-]
* PEX7 (APUU_50927S): peroxin-7 [K13341]
* PEX5 (APUU_21692S): peroxisomal membrane signal receptor PTS1 [K13342]
* PEX14 (APUU_30887S): peroxisomal membrane protein Pex14 [K13343]
* PEX13 (APUU_21702A): peroxin-13 [K13344]
* PEX12 (APUU_20255S): ubiquitin-protein ligase peroxin 12 [K13345]
* PEX10 (APUU_41059A): peroxisome biogenesis factor 10 [K13346; EC 2.3.2.27]
* APUU_60558S: uncharacterized protein [K13354]
* AAT2_1 (APUU_10370S): aspartate aminotransferase, cytoplasmic [K14454; EC 2.6.1.1]
* APUU_10448S: uncharacterized protein [K14454; EC 2.6.1.1]
* AAT2_2 (APUU_11137A): aspartate aminotransferase, cytoplasmic [K14454; EC 2.6.1.1]
* APUU_22140S: putative secondary metabolism biosynthetic enzyme [K14454; EC 2.6.1.1]
* FOX2 (APUU_80727A): multifunctional beta-oxidation protein [K14729; EC 4.2.1.-, 1.1.1.-]
* APUU_11634A: uncharacterized protein [K15628; EC 7.6.2.4]
* DNM1 (APUU_21837S): dynamin-like GTPase protein [K17065; EC 3.6.5.5]
* YOP1 (APUU_20609S): receptor expression-enhancing protein 5/6 [K17279]
* FIS1 (APUU_51267A): mitochondrial fission 1 protein [K17969]
* MDV1 (APUU_12179S): mitochondrial division protein 1 [K17970]
* APUU_70581A: uncharacterized protein [K22133; EC 6.2.1.8]
* APUU_70674S: uncharacterized protein [K22138]
* APUU_10573A: uncharacterized protein [K22139]
* APUU_31117S: uncharacterized protein [K28998; EC 3.1.1.1]
* APUU_40142S: uncharacterized protein [K28998; EC 3.1.1.1]
* APUU_10839S: uncharacterized protein [K29001; EC 1.8.5.1, 2.5.1.18]
* ECM4 (APUU_20474A): S-glutathionyl-(chloro)hydroquinone reductase [K29001; EC 1.8.5.1, 2.5.1.18]
* APUU_80845S: uncharacterized protein [K29001; EC 1.8.5.1, 2.5.1.18]
